Gut microbiome atlas model msp_0351: Nicotinate and nicotinamide metabolism
Organism: unclassified Bacteroides (metagenomic species pangenome msp_0351)
14 reactions.
The model file names no subsystems; reactions are grouped by the subsystem or pathway that their identifiers have in BiGG, VMH, KEGG or MetaCyc, so a group may be only a fragment of its pathway.

- H2O + NAD -> AMP + Nicotinamide ribonucleotide in the cytosol. NAD+ phosphohydrolase (EC 3.6.1.22, 3.6.1.9), no gene assigned.
- ATP + Nicotinamide ribonucleotide <-> NAD + PPi in the cytosol. ATP:nicotinamide-nucleotide adenylyltransferase (EC 2.7.7.1, 2.7.7.18), no gene assigned.
- H2O + Nicotinamide ribonucleotide -> NH3 + Nicotinate ribonucleotide in the cytosol. Nicotinamide-D-ribonucleotide amidohydrolase (EC 3.5.1.42), no gene assigned.
- PPi + Nicotinate ribonucleotide <-> H+ + PRPP + Niacin in the cytosol. Nicotinate D-ribonucleotide:pyrophosphate phosphoribosyltransferase (EC 2.4.2.11), no gene assigned.
- CO2 + PPi + Nicotinate ribonucleotide <-> 2 H+ + PRPP + Quinolinate in the cytosol. Nicotinate-nucleotide:pyrophosphate phosphoribosyltransferase (EC 2.4.2.19), no gene assigned.
- Phosphate + Nicotinate D-ribonucleoside <-> Niacin + Ribose 1-phosphate in the cytosol. Nicotinate D-ribonucleoside:orthophosphate ribosyltransferase (EC 2.4.2.1), no gene assigned.
- Phosphate + N-Ribosylnicotinamide <-> Nicotinamide + Ribose 1-phosphate in the cytosol. N-Ribosylnicotinamide:orthophosphate ribosyltransferase (EC 2.4.2.1), no gene assigned.
- ATP + Nicotinate ribonucleotide <-> PPi + Deamido-NAD in the cytosol. ATP:nicotinamide-nucleotide adenylyltransferase (EC 2.7.7.1, 2.7.7.18), no gene assigned.
- H2O + ATP + L-Glutamine + Deamido-NAD -> NAD + PPi + AMP + L-Glutamate in the cytosol. Deamido-NAD+:L-glutamine amido-ligase (AMP-forming) (EC 6.3.5.1), no gene assigned.
- H2O + Deamido-NAD -> AMP + Nicotinate ribonucleotide in the cytosol. Deamino-NAD+ nucleotidohydrolase (EC 3.6.1.9, 3.6.1.22), no gene assigned.
- H2O + Nicotinate ribonucleotide -> Phosphate + H+ + Nicotinate D-ribonucleoside in the cytosol. Nicotinate D-ribonucleotide phosphohydrolase (EC 3.1.3.5), no gene assigned.
- H2O + Nicotinamide ribonucleotide -> Phosphate + H+ + N-Ribosylnicotinamide in the cytosol. Nicotinamide ribonucleotide phosphohydrolase (EC 3.1.3.5), no gene assigned.
- ATP + NAD -> NADP + ADP in the cytosol. ATP:NAD+ 2'-phosphotransferase (EC 2.7.1.23), no gene assigned.
- Glycerone-phosphate + Iminoaspartate -> 2 H2O + Phosphate + H+ + Quinolinate in the cytosol. quinolinate synthase (EC 2.5.1.72), no gene assigned.